Xylan degradation in Penicillium roqueforti FM164

Class: Glycan degradation. Proteins placed by automatic annotation (unreviewed entries).

Other members. Genes: xlnA (PROQFM164_S02g003300, W6Q905), PROQFM164_S04g001019 (W6QH30), xlnA (PROQFM164_S07g000067, W6QUB1)
